XMP biosynthesis via de novo pathway in Streptomyces thermolilacinus SPC6

Class: Purine metabolism. Proteins placed by automatic annotation (unreviewed entries).

Sub-pathway: XMP from IMP
Step 1 of 1: IMP dehydrogenase (EC 1.1.1.205). Genes: guaB (J116_010140, A0A1D3DR35)
  IMP + NAD(+) + H2O = XMP + NADH + H(+) [RHEA:11708]
